AGORA2 Enterobacter cloacae ERR2221117: Glycine, serine, alanine, and threonine metabolism
Organism: Enterobacter cloacae ERR2221117
22 reactions and 23 genes.

1. Aminoacetone:Oxygen Oxidoreductase (Deaminating) (Flavin-Containing), EC 1.4.3.21, 1.4.3.4, 1.4.3.6
   ammonioacetone + H2O + O2 => Hydrogen peroxide + methylglyoxal + Ammonium  (cytosol)
   Genes: ERR2221117.contigs.RAST.CDS.626
   Rhea 28189; KEGG R02529; MetaNetX MNXR95149

2. aspartate kinase, irreversible
   L-aspartate + ATP => 4-Phospho-L-aspartate + ADP  (cytosol)
   Genes: ERR2221117.contigs.RAST.CDS.3225 or ERR2221117.contigs.RAST.CDS.2478 or ERR2221117.contigs.RAST.CDS.2798

3. aspartate-semialdehyde dehydrogenase, EC 1.2.1.11
   L-Aspartate 4-semialdehyde + NADP+ + phosphate <=> 4-Phospho-L-aspartate + H+ + NADPH  (cytosol)
   Genes: ERR2221117.contigs.RAST.CDS.1697
   MetaNetX MNXR832

4. choline dehydrogenase, EC 1.1.1.-, 1.1.1.1
   Choline + NAD+ => betaine aldehyde + H+ + NADH  (cytosol)
   Genes: ERR2221117.contigs.RAST.CDS.2920
   Rhea 33054; KEGG R08557; MetaNetX MNXR96697

5. betaine-aldehyde dehydrogenase, EC 1.2.1.8
   betaine aldehyde + H2O + NAD+ => glycine betaine + 2 H+ + NADH  (cytosol)
   Genes: ERR2221117.contigs.RAST.CDS.2921
   Rhea 15308; KEGG R02565; MetaNetX MNXR96237

6. betaine-aldehyde dehydrogenase, EC 1.2.1.8
   betaine aldehyde + H2O + NADP+ => glycine betaine + 2 H+ + NADPH  (cytosol)
   Genes: ERR2221117.contigs.RAST.CDS.2921
   Rhea 30070; KEGG R02566; MetaNetX MNXR96238

7. homoserine dehydrogenase (NADH), EC 1.1.1.3
   L-homoserine + NAD+ <=> L-Aspartate 4-semialdehyde + H+ + NADH  (cytosol)
   Genes: ERR2221117.contigs.RAST.CDS.3225 or ERR2221117.contigs.RAST.CDS.2478
   MetaNetX MNXR3044

8. homoserine dehydrogenase (NADPH), EC 1.1.1.3
   L-homoserine + NADP+ <=> L-Aspartate 4-semialdehyde + H+ + NADPH  (cytosol)
   Genes: ERR2221117.contigs.RAST.CDS.2478 or ERR2221117.contigs.RAST.CDS.3225
   MetaNetX MNXR3045

9. homoserine kinase, EC 2.7.1.39
   ATP + L-homoserine => ADP + H+ + O-phosphonato-L-homoserine(2-)  (cytosol)
   Genes: ERR2221117.contigs.RAST.CDS.3224
   Rhea 13988; KEGG R01771; MetaNetX MNXR100737

10. Threonine Synthase, EC 4.2.3.1
   H2O + O-phosphonato-L-homoserine(2-) => phosphate + L-threonine  (cytosol)
   Genes: ERR2221117.contigs.RAST.CDS.3223
   KEGG R01466; MetaNetX MNXR104846

11. Threonine aldolase
   L-threonine => Acetaldehyde + Glycine  (cytosol)
   Genes: ERR2221117.contigs.RAST.CDS.237

12. glycine-cleavage complex, EC 1.4.4.2
   Glycine + H+ + Lipoylprotein => S-Aminomethyldihydrolipoylprotein + CO2  (cytosol)
   Genes: ERR2221117.contigs.RAST.CDS.2710
   MetaNetX MNXR55549

13. glycine cleavage complex, EC 2.1.2.10
   S-Aminomethyldihydrolipoylprotein + 5,6,7,8-Tetrahydrofolate => Dihydrolipolprotein + 5,10-Methylenetetrahydrofolate + Ammonium  (cytosol)
   Genes: ERR2221117.contigs.RAST.CDS.2121 and ERR2221117.contigs.RAST.CDS.2122
   MetaNetX MNXR82977

14. glycine-cleavage complex, EC 1.8.1.4
   Dihydrolipolprotein + NAD+ => H+ + Lipoylprotein + NADH  (cytosol)
   Genes: ERR2221117.contigs.RAST.CDS.1289 or (ERR2221117.contigs.RAST.CDS.2122 and ERR2221117.contigs.RAST.CDS.2710) or (ERR2221117.contigs.RAST.CDS.2122 and unknown genes
   MetaNetX MNXR2572

15. Glycine Hydroxymethyltransferase, Reversible, EC 2.1.2.1
   L-serine + 5,6,7,8-Tetrahydrofolate <=> Glycine + H2O + 5,10-Methylenetetrahydrofolate  (cytosol)
   Genes: ERR2221117.contigs.RAST.CDS.453
   Rhea 15484; KEGG R00945; MetaNetX MNXR100142

16. glycine C-acetyltransferase irreversible
   Acetyl-CoA + Glycine => L-2-amino-3-oxobutanoic acid + CoA  (cytosol)
   Genes: ERR2221117.contigs.RAST.CDS.3554

17. L-threonine dehydrogenase, EC 1.1.1.103
   NAD+ + L-threonine => L-2-amino-3-oxobutanoic acid + H+ + NADH  (cytosol)
   Genes: ERR2221117.contigs.RAST.CDS.3553
   MetaNetX MNXR69968

18. L-Threonine Deaminase, EC 4.3.1.19
   L-threonine => 2-Oxobutanoate + Ammonium  (cytosol)
   Genes: ERR2221117.contigs.RAST.CDS.1927 or ERR2221117.contigs.RAST.CDS.1396
   KEGG R00996; MetaNetX MNXR104714

19. 3-Phospho-D-glycerateNAD+ 2-oxidoreductase, EC 1.1.1.95
   3-Phospho-D-glycerate + NAD+ <=> 3-phosphonatooxypyruvate(3-) + H+ + NADH  (cytosol)
   Genes: ERR2221117.contigs.RAST.CDS.2114
   MetaNetX MNXR4184

20. Phosphoserine Transaminase, EC 2.6.1.52
   3-phosphonatooxypyruvate(3-) + L-glutamate => 2-Oxoglutarate + O-Phospho-L-serine  (cytosol)
   Genes: ERR2221117.contigs.RAST.CDS.4025
   Rhea 14332; KEGG R04173; MetaNetX MNXR103225

21. Phosphoserine Phosphatase (L-Serine), EC 3.1.3.3
   H2O + O-Phospho-L-serine => phosphate + L-serine  (cytosol)
   Genes: ERR2221117.contigs.RAST.CDS.3241
   Rhea 21211; KEGG R00582; MetaNetX MNXR103260

22. d_Serine deaminase, EC 4.3.1.18
   D-serine => Ammonium + Pyruvate  (cytosol)
   Genes: ERR2221117.contigs.RAST.CDS.3679
   MetaNetX MNXR84189